One subsystem of Bipolaris sorokiniana CarveFungi after stoichiometry correction (JorgeAEP/JorgeEspejel_MasterThesis), a genome-scale metabolic model of Bipolaris sorokiniana: 457 reactions and 6 genes (part 2 of 2).
The model file names no subsystems; reactions are grouped by the subsystem or pathway that their identifiers have in BiGG, VMH, KEGG or MetaCyc, so a group may be only a fragment of its pathway.

- sphingomyelin 26 [cytosol] ⇌ sphingomyelin 26 [extracellular]. sphingomyelin export, no gene assigned.
- sphingomyelin 24 [cytosol] ⇌ sphingomyelin 24 [extracellular]. sphingomyelin export, no gene assigned.
- ceramide D (C24) [cytosol] ⇌ ceramide D (C24) [extracellular]. ceramide C (C24) export, no gene assigned.
- ceramide D (C26) [cytosol] ⇌ ceramide D (C26) [extracellular]. ceramide C (C26) export, no gene assigned.
- icosanoyl-CoA(4-) [cytosol] + ATP(4-) [cytosol] + 2 H2O [cytosol] → arachidate [peroxisome] + ADP(3-) [cytosol] + coenzyme A(4-) [peroxisome] + phosphate [cytosol] + 2 H+ [cytosol]. acyl-CoA transport to peroxisome, no gene assigned.
- behenoyl-CoA(4-) [cytosol] + ATP(4-) [cytosol] + 2 H2O [cytosol] → behenate [peroxisome] + ADP(3-) [cytosol] + coenzyme A(4-) [peroxisome] + phosphate [cytosol] + 2 H+ [cytosol]. acyl-CoA transport to peroxisome, no gene assigned.
- tetracosanoyl-CoA [cytosol] + ATP(4-) [cytosol] + 2 H2O [cytosol] → lignocerate [peroxisome] + ADP(3-) [cytosol] + coenzyme A(4-) [peroxisome] + phosphate [cytosol] + 2 H+ [cytosol]. acyl-CoA transport to peroxisome, no gene assigned.
- (9Z)-tetradecenoyl-CoA [cytosol] + ATP(4-) [cytosol] + 2 H2O [cytosol] → (9Z)-myristoleate [mitochondrion] + ADP(3-) [cytosol] + coenzyme A(4-) [mitochondrion] + phosphate [cytosol] + 2 H+ [cytosol]. acyl-CoA transport to peroxisome, no gene assigned.
- (9Z)-tetradecenoyl-CoA [cytosol] + ATP(4-) [cytosol] + 2 H2O [cytosol] → (9Z)-myristoleate [peroxisome] + ADP(3-) [cytosol] + coenzyme A(4-) [peroxisome] + phosphate [cytosol] + 2 H+ [cytosol]. acyl-CoA transport to peroxisome, no gene assigned.
- (10E)-heptadecenoyl-CoA [cytosol] + ATP(4-) [cytosol] + 2 H2O [cytosol] → (10E)-heptadecenoate [mitochondrion] + ADP(3-) [cytosol] + coenzyme A(4-) [mitochondrion] + phosphate [cytosol] + 2 H+ [cytosol]. acyl-CoA transport to peroxisome, no gene assigned.
- (10E)-heptadecenoyl-CoA [cytosol] + ATP(4-) [cytosol] + 2 H2O [cytosol] → (10E)-heptadecenoate [peroxisome] + ADP(3-) [cytosol] + coenzyme A(4-) [peroxisome] + phosphate [cytosol] + 2 H+ [cytosol]. acyl-CoA transport to peroxisome, no gene assigned.
- heptadecanoyl-CoA [cytosol] + ATP(4-) [cytosol] + 2 H2O [cytosol] → heptadecanoate [mitochondrion] + ADP(3-) [cytosol] + coenzyme A(4-) [mitochondrion] + phosphate [cytosol] + 2 H+ [cytosol]. acyl-CoA transport to mitochondria, no gene assigned.
- heptadecanoyl-CoA [cytosol] + ATP(4-) [cytosol] + 2 H2O [cytosol] → heptadecanoate [peroxisome] + ADP(3-) [cytosol] + coenzyme A(4-) [peroxisome] + phosphate [cytosol] + 2 H+ [cytosol]. acyl-CoA transport to peroxisome, no gene assigned.
- salicyl alcohol [extracellular] ⇌ salicyl alcohol [cytosol]. salicyl alcohol export, no gene assigned.
- (2-hydroxyphenyl)acetate [cytosol] + H+ [cytosol] ⇌ (2-hydroxyphenyl)acetate [extracellular] + H+ [extracellular]. (2-hydroxyphenyl)acetate export, no gene assigned.
- 2-Methylbutanal [cytosol] ⇌ 2-methylbutanal [extracellular]. 2-Methylbutanal export_1_0_0_1_0_1_0_0_1_0_1_0_0_1_0_1_0_0_1_0_1_0_0_1_0, no gene assigned.
- 2-methylbutan-1-ol [cytosol] ⇌ 2-methylbutan-1-ol [extracellular]. 2-methylbutan-1-ol export_1_0_0_1_0_1_0_0_1_0_1_0_0_1_0_1_0_0_1_0_1_0_0_1_0, no gene assigned.
- 2-methylpropanal [cytosol] ⇌ 2-methylpropanal [extracellular]. 2-methylpropanal export, no gene assigned.
- 3,4-dihydroxybenzoate [extracellular] ⇌ 3,4-dihydroxybenzoate [cytosol]. 3.4-dihydroxybenzoate export, no gene assigned.
- 3,4-dihydroxybenzoate [cytosol] ⇌ 3,4-dihydroxybenzoate [mitochondrion]. 3.4-dihydroxybenzoate transport, no gene assigned.
- 3,4-dimethoxy cinnamic acid [cytosol] ⇌ 3,4-dimethoxy cinnamic acid [extracellular]. 3.4-dimethoxy cinnamic acid export, no gene assigned.
- 3-carboxy-3-hydroxy-4-methylpentanoate [cytosol] ⇌ 3-carboxy-3-hydroxy-4-methylpentanoate [extracellular]. 3-Carboxy-3-hydroxy-4-methylpentanoate export_1_0_0_1_0_1_0_0_1_0_1_0_0_1_0_1_0_0_1_0_1_0_0_1_0, no gene assigned.
- 3-hydroxybenzoate [extracellular] ⇌ 3-hydroxybenzoate [cytosol]. 3-hydroxybenzoate export, no gene assigned.
- (S)-3-methyl-2-oxopentanoate [extracellular] ⇌ (S)-3-methyl-2-oxopentanoate [cytosol]. (S)-3-methyl-2-oxopentanoate export, no gene assigned.
- (S)-3-methyl-2-oxopentanoate [cytosol] ⇌ (S)-3-methyl-2-oxopentanoate [mitochondrion]. (S)-3-methyl-2-oxopentanoate transport, no gene assigned.
- 3-methylthiopropanal [cytosol] ⇌ 3-methylthiopropanal [extracellular]. 3-methylthiopropanal export, no gene assigned.
- 4-aminobenzoate [cytosol] ⇌ 4-aminobenzoate [extracellular]. 4-aminobenzoate export, no gene assigned.
- 4-ethylphenol [extracellular] ⇌ 4-ethylphenol [cytosol]. 4-ethylphenol export, no gene assigned.
- 4-hydroxybenzoate [extracellular] ⇌ 4-hydroxybenzoate [cytosol]. 4-Hydroxybenzoate export, no gene assigned.
- 4-hydroxybenzoate [cytosol] ⇌ 4-hydroxybenzoate [mitochondrion]. 4-Hydroxybenzoate transport, no gene assigned.
- 5-amino-4-oxopentanoate [cytosol] ⇌ 5-amino-4-oxopentanoate [extracellular]. 5aop_e export, no gene assigned.
- 8-amino-7-oxononanoic acid zwitterion [extracellular] + H+ [extracellular] ⇌ 8-amino-7-oxononanoic acid zwitterion [cytosol] + H+ [cytosol]. 8-amino-7-oxononanoic acid zwitterion export, no gene assigned.
- D-arabinitol [extracellular] ⇌ D-arabinitol [cytosol]. D-arabinitol export, no gene assigned.
- L-arabinitol [extracellular] ⇌ L-arabinitol [cytosol]. L-arabinitol export, no gene assigned.
- acetamide [cytosol] ⇌ acetamide [extracellular]. acetamide export, no gene assigned.
- acetate [cytosol] ⇌ acetate [extracellular]. Acetate export, no gene assigned.
- (R)-acetoin [cytosol] ⇌ (R)-acetoin [extracellular]. (R)-Acetoin export, no gene assigned.
- gamma-Amino-gamma-cyanobutanoate [extracellular] ⇌ gamma-amino-gamma-cyanobutanoate [cytosol]. gamma-Amino-gamma-cyanobutanoate export, no gene assigned.
- adenine [extracellular] + H+ [extracellular] ⇌ adenine [cytosol] + H+ [cytosol]. Adenine export_1_0_0_1_0_1_0_0_1_0_1_0_0_1_0_1_0_0_1_0_1_0_0_1_0, no gene assigned.
- adenosine [extracellular] + H+ [extracellular] ⇌ adenosine [cytosol] + H+ [cytosol]. Adenosine export, no gene assigned.
- 2-oxoglutarate [extracellular] + H+ [extracellular] ⇌ 2-oxoglutarate [cytosol] + H+ [cytosol]. 2-oxoglutarate(2-) export, no gene assigned.
- L-alanine zwitterion [extracellular] + H+ [extracellular] ⇌ L-alanine zwitterion [cytosol] + H+ [cytosol]. L-alanine zwitterion export, no gene assigned.
- hexadecane [extracellular] ⇌ hexadecane [cytosol]. hexadecane export, no gene assigned.
- urea-1-carboxylate [extracellular] ⇌ urea-1-carboxylate [cytosol]. urea-1-carboxylate export, no gene assigned.
- allantoin [cytosol] ⇌ allantoin [extracellular]. allantoin export, no gene assigned.
- S-adenosyl-L-methionine zwitterion [extracellular] + H+ [extracellular] ⇌ S-adenosyl-L-methionine zwitterion [cytosol] + H+ [cytosol]. S-adenosyl-L-methionine zwitterion export, no gene assigned.
- S-adenosyl-L-methionine zwitterion [cytosol] ⇌ S-adenosyl-L-methionine zwitterion [mitochondrion]. S-adenosyl-L-methionine zwitterion transport, no gene assigned.
- alpha-aminopropionitrile [extracellular] ⇌ alpha-aminopropionitrile [cytosol]. alpha-aminopropionitrile export, no gene assigned.
- arbutin [extracellular] ⇌ arbutin [cytosol]. arbutin export, no gene assigned.
- L-argininium [extracellular] + H+ [extracellular] ⇌ L-argininium [cytosol] + H+ [cytosol]. L-argininium(1+) export, no gene assigned.
- L-asparagine zwitterion [extracellular] + H+ [extracellular] ⇌ L-asparagine zwitterion [cytosol] + H+ [cytosol]. L-asparagine zwitterion export, no gene assigned.
- L-aspartate [extracellular] + 2 H+ [extracellular] ⇌ L-aspartate [cytosol] + 2 H+ [cytosol]. L-aspartate(1-) export, no gene assigned.
- L-aspartate [mitochondrion] + L-glutamate [cytosol] ⇌ L-aspartate [cytosol] + L-glutamate [mitochondrion]. L-glutamate(1-) transport, no gene assigned.
- L-glutamate [cytosol] ⇌ L-glutamate [mitochondrion]. L-glutamate(1-) transport, no gene assigned.
- beta-alanine zwitterion [extracellular] + H+ [extracellular] ⇌ beta-alanine zwitterion [cytosol] + H+ [cytosol]. beta-alanine zwitterion export, no gene assigned.
- betaine aldehyde [extracellular] ⇌ betaine aldehyde [cytosol]. betaine aldehyde export_1_1_1_1_0_1_1_1_1_0_1_1_1_1_0_1_1_1_1_0_1_1_1_1_0, no gene assigned.
- biotinate [extracellular] + H+ [extracellular] ⇌ biotinate [cytosol] + H+ [cytosol]. biotin export, no gene assigned.
- biotinate [cytosol] ⇌ biotinate [mitochondrion]. biotin transport, no gene assigned.
- butyrate [cytosol] + H+ [cytosol] ⇌ butyrate [extracellular] + H+ [extracellular]. butyrate export, no gene assigned.
- benzoate(1-) [extracellular] ⇌ benzoate(1-) [cytosol]. benzoate(1-) export, no gene assigned.
- Catechol [extracellular] ⇌ Catechol [cytosol]. catechol export, no gene assigned.
- Chitin monomer [extracellular] ⇌ Chitin monomer [cytosol]. chitin export, no gene assigned.
- choline [extracellular] ⇌ choline [cytosol]. choline export, no gene assigned.
- L-citrulline zwitterion [cytosol] ⇌ L-citrulline zwitterion [extracellular]. L-citrulline zwitterion export, no gene assigned.
- CMP(2-) [extracellular] + H+ [extracellular] ⇌ CMP(2-) [cytosol] + H+ [cytosol]. CMP(2-) export, no gene assigned.
- 2'-deoxyadenosine [extracellular] + H+ [extracellular] ⇌ 2'-deoxyadenosine [cytosol] + H+ [cytosol]. 2'-deoxyadenosine export, no gene assigned.
- D-alanine zwitterion [extracellular] + H+ [extracellular] ⇌ D-alanine zwitterion [cytosol] + H+ [cytosol]. D-alanine zwitterion export, no gene assigned.
- D-alanine zwitterion [cytosol] ⇌ D-alanine zwitterion [peroxisome]. D-alanine zwitterion transport, no gene assigned.
- 7,8-diaminononanoate cation [extracellular] + H+ [extracellular] ⇌ 7,8-diaminononanoate cation [cytosol] + H+ [cytosol]. 7.8-diaminononanoate cation export, no gene assigned.
- 2'-deoxycytidine [extracellular] + H+ [extracellular] ⇌ 2'-deoxycytidine [cytosol] + H+ [cytosol]. 2'-deoxycytidine export, no gene assigned.
- dihydroxyacetone [cytosol] ⇌ dihydroxyacetone [extracellular]. Dihydroxyacetone export, no gene assigned.
- 2'-deoxyinosine [extracellular] + H+ [extracellular] ⇌ 2'-deoxyinosine [cytosol] + H+ [cytosol]. 2'-deoxyinosine export, no gene assigned.
- H+ [extracellular] + (R)-lactate [extracellular] ⇌ H+ [cytosol] + (R)-lactate [cytosol]. (R)-lactate export, no gene assigned.
- H+ [cytosol] + (R)-lactate [cytosol] ⇌ H+ [mitochondrion] + (R)-lactate [mitochondrion]. (R)-lactate transport, no gene assigned.
- N,N-dimethylethanolamine [extracellular] ⇌ N,N-dimethylethanolamine [cytosol]. N-dimethylethanolamine export, no gene assigned.
- N,N-dimethylglycine zwitterion [extracellular] ⇌ N,N-dimethylglycine zwitterion [cytosol]. N.N-dimethylglycine zwitterion export, no gene assigned.
- dTMP(2-) [cytosol] ⇌ dTMP(2-) [extracellular]. dTMP(2-) export, no gene assigned.
- dTTP(4-) [extracellular] ⇌ dTTP(4-) [cytosol]. dTTP(4-) export, no gene assigned.
- 2'-deoxyuridine [extracellular] + H+ [extracellular] ⇌ 2'-deoxyuridine [cytosol] + H+ [cytosol]. 2'-deoxyuridine export, no gene assigned.
- ethanolaminium(1+) [cytosol] ⇌ ethanolaminium(1+) [extracellular]. ethanolaminium(1+) export, no gene assigned.
- formate [extracellular] ⇌ formate [cytosol]. Formate export, no gene assigned.
- formate [cytosol] ⇌ formate [endoplasmic reticulum]. Formate transport_1_1_1_1_1_0_0_0_0_0_0_0_0_0_0_0_0_0_0_0_0_0_0_0_0, no gene assigned.
- formate [mitochondrion] ⇌ formate [cytosol]. Formate transport_0_0_0_1_0, no gene assigned.
- formamide [cytosol] ⇌ formamide [extracellular]. formamide export, no gene assigned.
- D-galactopyranose [extracellular] ⇌ D-galactopyranose [cytosol]. D-galactopyranose export, no gene assigned.
- D-glucosamine(1+) [extracellular] ⇌ D-glucosamine(1+) [cytosol]. D-glucosamine(1+) export, no gene assigned.
- glycolaldehyde [extracellular] ⇌ glycolaldehyde [cytosol]. Glycolaldehyde export, no gene assigned.
- D-gluconate [cytosol] + H+ [cytosol] ⇌ D-gluconate [extracellular] + H+ [extracellular]. D-gluconate export, no gene assigned.
- L-glutamine zwitterion [extracellular] + H+ [extracellular] ⇌ L-glutamine zwitterion [cytosol] + H+ [cytosol]. L-glutamine zwitterion export, no gene assigned.
- L-glutamate [extracellular] + 2 H+ [extracellular] ⇌ L-glutamate [cytosol] + 2 H+ [cytosol]. L-glutamate(1-) export, no gene assigned.
- glyoxylate [cytosol] + H+ [cytosol] ⇌ glyoxylate [extracellular] + H+ [extracellular]. Glyoxylate export, no gene assigned.
- Glycogen C6H10O5 [extracellular] ⇌ Glycogen C6H10O5 [cytosol]. glycogen export, no gene assigned.
- D-glycerate [cytosol] ⇌ D-glycerate [extracellular]. D-glycerate export, no gene assigned.
- glycerol [cytosol] ⇌ glycerol [extracellular]. Glycerol export, no gene assigned.
- glycine zwitterion [extracellular] + H+ [extracellular] ⇌ glycine zwitterion [cytosol] + H+ [cytosol]. glycine zwitterion export, no gene assigned.
- glycine zwitterion [cytosol] ⇌ glycine zwitterion [mitochondrion]. glycine zwitterion transport, no gene assigned.
- guanosine [extracellular] + H+ [extracellular] ⇌ guanosine [cytosol] + H+ [cytosol]. Guanosine export, no gene assigned.
- oxidized glutathione [extracellular] ⇌ oxidized glutathione [cytosol]. Oxidized glutathione export, no gene assigned.
- guanine [extracellular] + H+ [extracellular] ⇌ guanine [cytosol] + H+ [cytosol]. Guanine export, no gene assigned.
- H+ [extracellular] + L-histidine zwitterion [extracellular] ⇌ H+ [cytosol] + L-histidine zwitterion [cytosol]. L-histidine zwitterion export, no gene assigned.
- 5-hydroxymethylfurfural [extracellular] ⇌ 5-hydroxymethylfurfural [cytosol]. 5-hydroxymethylfurfural export, no gene assigned.
- D-ribulose [extracellular] ⇌ D-ribulose [cytosol]. D-Ribulose export, no gene assigned.
- H+ [extracellular] + hydroquinone [extracellular] ⇌ H+ [cytosol] + hydroquinone [cytosol]. Hydroquinone export, no gene assigned.
- H+ [extracellular] + hypoxanthine [extracellular] ⇌ H+ [cytosol] + hypoxanthine [cytosol]. Hypoxanthine export, no gene assigned.
- indole-3-acetamide [extracellular] ⇌ Indole-3-acetamide [cytosol]. Indole-3-acetamide export, no gene assigned.
- isobutanol [cytosol] ⇌ isobutanol [extracellular]. isobutanol export, no gene assigned.
- indol-3-ylacetaldehyde [cytosol] ⇌ indol-3-ylacetaldehyde [extracellular]. indol-3-ylacetaldehyde export, no gene assigned.
- L-iditol [extracellular] ⇌ L-iditol [cytosol]. L-iditol export, no gene assigned.
- L-isoleucine zwitterion [extracellular] + H+ [extracellular] ⇌ H+ [cytosol] + L-isoleucine zwitterion [cytosol]. L-isoleucine zwitterion export, no gene assigned.
- H+ [cytosol] + indole-3-acetate [cytosol] ⇌ H+ [extracellular] + indole-3-acetate [extracellular]. Indole-3-acetate export, no gene assigned.
- H+ [extracellular] + inosine [extracellular] ⇌ H+ [cytosol] + inosine [cytosol]. Inosine export, no gene assigned.
- myo-inositol [extracellular] ⇌ myo-Inositol [cytosol]. myo-Inositol export, no gene assigned.
- H+ [extracellular] + alpha-lactose [extracellular] ⇌ H+ [cytosol] + alpha-lactose [cytosol]. alpha-lactose export, no gene assigned.
- L-leucine zwitterion [extracellular] + H+ [extracellular] ⇌ H+ [cytosol] + L-leucine zwitterion [cytosol]. L-leucine zwitterion export, no gene assigned.
- H+ [extracellular] + (S)-lactate [extracellular] ⇌ H+ [cytosol] + (S)-lactate [cytosol]. (S)-lactate export, no gene assigned.
- H+ [extracellular] + L-lysinium [extracellular] ⇌ H+ [cytosol] + L-lysinium [cytosol]. L-lysinium(1+) export, no gene assigned.
- maltotriose [extracellular] ⇌ maltotriose [cytosol]. Maltotriose export, no gene assigned.
- methanol [extracellular] ⇌ methanol [cytosol]. Methanol export, no gene assigned.
- methanol [cytosol] → methanol [peroxisome]. Methanol transport, no gene assigned.
- N-methylethanolamine [extracellular] ⇌ N-methylethanolamine [cytosol]. N-methylethanolamine export, no gene assigned.
- methionol [cytosol] ⇌ methionol [extracellular]. methionol export, no gene assigned.
- H+ [extracellular] + methylammonium [extracellular] ⇌ H+ [cytosol] + methylammonium [cytosol]. methylammonium export, no gene assigned.
- (S)-methylmalonate semialdehyde [extracellular] ⇌ (S)-methylmalonate semialdehyde [cytosol]. (S)-methylmalonate semialdehyde(1-) export, no gene assigned.
- (S)-methylmalonate semialdehyde [cytosol] ⇌ (S)-methylmalonate semialdehyde [mitochondrion]. (S)-Methylmalonate semialdehyde transport, no gene assigned.
- malonate semialdehyde [extracellular] ⇌ malonate semialdehyde [cytosol]. Malonate semialdehyde(1-) export, no gene assigned.
- nicotinate [extracellular] ⇌ nicotinate [cytosol]. Nicotinate export, no gene assigned.
- nitrite [extracellular] ⇌ nitrite [cytosol]. nitrite export, no gene assigned.
- ammonium [cytosol] ⇌ ammonium [peroxisome]. Ammonium transport, no gene assigned.
- nitrate [extracellular] ⇌ nitrate [cytosol]. nitrate export, no gene assigned.
- H+ [cytosol] + oxaloacetate(2-) [cytosol] ⇌ H+ [extracellular] + oxaloacetate(2-) [extracellular]. oxaloacetate(2-) export, no gene assigned.
- H+ [cytosol] + orotate [cytosol] ⇌ H+ [extracellular] + orotate [extracellular]. Orotate export, no gene assigned.
- 2-phenylacetamide [extracellular] ⇌ 2-phenylacetamide [cytosol]. 2-phenylacetamide export, no gene assigned.
- cellobiose [extracellular] ⇌ cellobiose [cytosol]. cellobiose transport, no gene assigned.
- (S)-3-hydroxyisobutyrate [mitochondrion] ⇌ (S)-3-hydroxyisobutyrate [cytosol]. (S)-3-Hydroxyisobutyrate transport, no gene assigned.
- (S)-3-hydroxyisobutyrate [cytosol] ⇌ (S)-3-hydroxyisobutyrate [extracellular]. (S)-3-Hydroxyisobutyrate transport, no gene assigned.
- O-propanoylcarnitine [peroxisome] → O-propanoylcarnitine [cytosol]. O-propanoylcarnitine transport, no gene assigned.
- H+ [extracellular] + phosphonatoenolpyruvate [extracellular] ⇌ H+ [cytosol] + phosphonatoenolpyruvate [cytosol]. phosphonatoenolpyruvate export, no gene assigned.
- Phenol [extracellular] ⇌ Phenol [cytosol]. phenol export, no gene assigned.
- H+ [extracellular] + L-phenylalanine zwitterion [extracellular] ⇌ H+ [cytosol] + L-phenylalanine zwitterion [cytosol]. L-phenylalanine zwitterion export, no gene assigned.
- H+ [extracellular] + keto-phenylpyruvate [extracellular] ⇌ H+ [cytosol] + keto-phenylpyruvate [cytosol]. keto-phenylpyruvate export, no gene assigned.
- H+ [extracellular] + (R)-pantothenate [extracellular] ⇌ H+ [cytosol] + (R)-pantothenate [cytosol]. (R)-pantothenate export, no gene assigned.
- H+ [extracellular] + pyridoxine [extracellular] ⇌ H+ [cytosol] + pyridoxine [cytosol]. Pyridoxine export, no gene assigned.
- H+ [extracellular] + pyridoxal [extracellular] ⇌ H+ [cytosol] + pyridoxal [cytosol]. Pyridoxal export, no gene assigned.
- H+ [cytosol] + pyruvate [cytosol] ⇌ H+ [extracellular] + pyruvate [extracellular]. Pyruvate export, no gene assigned.
- H+ [cytosol] + L-homoserine zwitterion [cytosol] ⇌ H+ [extracellular] + L-homoserine zwitterion [extracellular]. L-homoserine zwitterion export, no gene assigned.
- L-rhamnonate [extracellular] ⇌ L-rhamnonate [cytosol]. L-rhamnonate export, no gene assigned.
- H+ [extracellular] + riboflavin(1-) [extracellular] ⇌ H+ [cytosol] + riboflavin(1-) [cytosol]. riboflavin(1-) export, no gene assigned.
- D-ribose [extracellular] ⇌ D-ribose [cytosol]. D-Ribose export, no gene assigned.
- L-rhamnose [cytosol] ⇌ L-rhamnose [extracellular]. L-rhamnose export, no gene assigned.
- N-ribosylnicotinamide [extracellular] ⇌ N-ribosylnicotinamide [cytosol]. N-Ribosylnicotinamide export, no gene assigned.
- salicin [extracellular] ⇌ salicin [cytosol]. Salicin export, no gene assigned.
- L-serine zwitterion [extracellular] + H+ [extracellular] ⇌ H+ [cytosol] + L-serine zwitterion [cytosol]. L-serine zwitterion export, no gene assigned.
- L-serine zwitterion [cytosol] ⇌ L-serine zwitterion [mitochondrion]. L-serine zwitterion transport, no gene assigned.
- geranylgeranyl diphosphate(3-) [cytosol] ⇌ geranylgeranyl diphosphate(3-) [extracellular]. Geranylgeranyl diphosphate export, no gene assigned.
- H+ [cytosol] + spermine(4+) [extracellular] ⇌ H+ [extracellular] + spermine(4+) [cytosol]. spermine export, no gene assigned.
- sucrose [extracellular] → sucrose [cytosol]. Sucrose export, no gene assigned.
- succinicate semialdehyde(1-) [extracellular] ⇌ succinicate semialdehyde(1-) [cytosol]. succinicate semialdehyde(1-) export, no gene assigned.
- succinicate semialdehyde(1-) [cytosol] ⇌ succinicate semialdehyde(1-) [mitochondrion]. succinicate semialdehyde(1-) transport, no gene assigned.
- taurine zwitterion [cytosol] ⇌ taurine zwitterion [extracellular]. taurine zwitterion export, no gene assigned.
- H+ [cytosol] ⇌ H+ [peroxisome]. hydrogen transport, no gene assigned.
- thiamine(1+) [extracellular] ⇌ thiamine(1+) [cytosol]. thiamine(1+) export, no gene assigned.
- L-threonine zwitterion [extracellular] + H+ [extracellular] ⇌ H+ [cytosol] + L-threonine zwitterion [cytosol]. L-threonine zwitterion export, no gene assigned.
- H+ [extracellular] + L-tryptophan zwitterion [extracellular] ⇌ H+ [cytosol] + L-tryptophan zwitterion [cytosol]. L-tryptophan zwitterion export, no gene assigned.
- H+ [extracellular] + UMP(2-) [extracellular] ⇌ H+ [cytosol] + UMP(2-) [cytosol]. UMP(2-) export, no gene assigned.
- 2 H+ [cytosol] + UMP(2-) [mitochondrion] + UTP(4-) [cytosol] ⇌ 2 H+ [mitochondrion] + UMP(2-) [cytosol] + UTP(4-) [mitochondrion]. UTP(4-) transport_0, no gene assigned.
- H+ [extracellular] + Uracil [extracellular] ⇌ H+ [cytosol] + uracil [cytosol]. Uracil export, no gene assigned.
- Urea [extracellular] ⇌ Urea [cytosol]. urea export, no gene assigned.
- H+ [extracellular] + uridine [extracellular] ⇌ H+ [cytosol] + uridine [cytosol]. Uridine export, no gene assigned.
- L-valine zwitterion [extracellular] ⇌ L-valine zwitterion [cytosol]. L-valine zwitterion export, no gene assigned.
- vanillate [extracellular] ⇌ vanillate [cytosol]. vanillate export, no gene assigned.
- vanillate [cytosol] ⇌ vanillate [mitochondrion]. vanillate transport, no gene assigned.
- vinylcatechol [cytosol] ⇌ vinylcatechol [extracellular]. vinylcathecol export, no gene assigned.
- D-xylose [extracellular] ⇌ D-xylose [cytosol]. D-Xylose export, no gene assigned.
- D-xylulose [extracellular] ⇌ D-xylulose [cytosol]. D-Xylulose export, no gene assigned.
- L-xylulose [extracellular] ⇌ L-xylulose [cytosol]. L-Xylulose export, no gene assigned.
- (R)-mevalonate [cytosol] → (R)-mevalonate [extracellular]. (R)-mevalonate export, no gene assigned.
- O-phosphonato-L-serine [cytosol] → O-phosphonato-L-serine [extracellular]. O-phosphonato-L-serine export, no gene assigned.
- GMP(2-) [cytosol] → GMP(2-) [extracellular]. GMP(2-) export_1_1_1_0_1_1_1_1_0_1_1_1_1_0_1_1_1_1_0_1_1_1_1_0_1, no gene assigned.
- alpha-D-glucosamine 6-phosphate [cytosol] → alpha-D-glucosamine 6-phosphate [extracellular]. alpha-D-glucosamine 6-phosphate export, no gene assigned.
- carbamoyl phosphate(2-) [cytosol] → carbamoyl phosphate(2-) [extracellular]. carbamoyl phosphate(2-) export, no gene assigned.
- alpha-D-glucose 1-phosphate(2-) [cytosol] → alpha-D-glucose 1-phosphate(2-) [extracellular]. alpha-D-glucose 1-phosphate(2-) export, no gene assigned.
- alpha-D-glucose 6-phosphate(2-) [cytosol] → alpha-D-glucose 6-phosphate(2-) [extracellular]. alpha-D-glucose 6-phosphate(2-) export, no gene assigned.
- alpha-D-mannose 1-phosphate(2-) [cytosol] → alpha-D-mannose 1-phosphate(2-) [extracellular]. alpha-D-mannose 1-phosphate(2-) export, no gene assigned.
- alpha-D-mannose 6-phosphate(2-) [cytosol] → alpha-D-mannose 6-phosphate(2-) [extracellular]. alpha-D-mannose 6-phosphate(2-) export, no gene assigned.
- trans-4-coumarate(1-) [cytosol] ⇌ trans-4-coumarate(1-) [extracellular]. 4-Coumarate export, no gene assigned.
- tetrahydropteroyl di-L-glutamate [cytosol] ⇌ tetrahydropteroyl di-L-glutamate [extracellular]. tetrahydropteroyl di-L-glutamate export_0_1_1_1_1_0_1_1_1_1_0_1_1_1_1_1_1_1_1_1_0_1_1_1_1, no gene assigned.
- L-proline zwitterion [extracellular] + H+ [extracellular] ⇌ H+ [cytosol] + L-proline zwitterion [cytosol]. L-proline zwitterion export_0_1_1_1_1_0_1_1_1_1_0_1_1_1_1_0_1_1_1_1_0_1_1_1_1, no gene assigned.
- L-proline zwitterion [cytosol] ⇌ L-proline zwitterion [mitochondrion]. L-proline zwitterion transport, no gene assigned.
- heme O [cytosol] ⇌ heme O [extracellular]. heme O export_0_1_1_0_1_0_1_1_0_1_0_1_1_0_1_0_1_1_0, no gene assigned.
- L-tyrosine zwitterion [extracellular] + H+ [extracellular] ⇌ H+ [cytosol] + L-tyrosine zwitterion [cytosol]. L-tyrosine zwitterion export_0_1_1_0_1_0_1_1_0_1_0_1_1_0_1_0_1_1_0_1_0_1_1_0_1, no gene assigned.
- heme O [cytosol] ⇌ heme O [mitochondrion]. heme O transport_0_1_1_0_1_0_1_1_0_1_0_1_1_0_1_0_1_1_0, no gene assigned.
- L-cysteine zwitterion [extracellular] + H+ [extracellular] ⇌ L-cysteine zwitterion [cytosol] + H+ [cytosol]. L-cysteine zwitterion export_0_1_1_1_1_0_1_1_1_1_0_1_1_1_1_0_1_1_1_1_0_1_1_1_1, no gene assigned.
- adenosine 3',5'-bismonophosphate(4-) [extracellular] ⇌ adenosine 3',5'-bismonophosphate(4-) [cytosol]. adenosine 3'.5'-bismonophosphate(4-) export_0_1_1_1_1_0_1_1_1_1_0_1_1_1_1_0_1_1_1_1_0_1_1_1_1, no gene assigned.
- adenosine 3',5'-bismonophosphate(4-) [cytosol] ⇌ adenosine 3',5'-bismonophosphate(4-) [mitochondrion]. adenosine 3'.5'-bismonophosphate(4-) transport, no gene assigned.
- (9Z)-oleate [cytosol] ⇌ (9Z)-oleate [extracellular]. (9Z)-octadecenoate export_0_1_1_1_1_0_1_1_1_1_0_1_1_1_1_0_1_1_1_1_0_1_1_1_1, no gene assigned.
- H+ [extracellular] + 9H-xanthine [extracellular] ⇌ H+ [cytosol] + 9H-xanthine [cytosol]. 9H-xanthine export_0_1_1_1_1_0_1_1_1_1_0_1_1_1_1_0_1_1_1_1_0_1_1_1_1, no gene assigned.
- L-cystathionine dizwitterion [extracellular] ⇌ L-cystathionine dizwitterion [cytosol]. L-cystathionine dizwitterion export_0_1_1_1_1_0_1_1_1_1_0_1_1_1_1_0_1_1_1_1_0_1_1_1_1, no gene assigned.
- sarcosine zwitterion [extracellular] ⇌ sarcosine zwitterion [cytosol]. sarcosine zwitterion export_0_1_1_1_1_0_1_1_1_1_0_1_1_1_1_0_1_1_1_1_0_1_1_1_1, no gene assigned.
- cytidine [extracellular] + H+ [extracellular] ⇌ cytidine [cytosol] + H+ [cytosol]. Cytidine export_0_1_1_1_1_0_1_1_1_1_0_1_1_1_1_0_1_1_1_1_0_1_1_1_1, no gene assigned.
- L-rhamnono-1,4-lactone [extracellular] ⇌ L-rhamnono-1,4-lactone [cytosol]. L-rhamnono-1.4-lactone export_0_1_1_1_1_0_1_1_1_1_0_1_1_1_1_0_1_1_1_1_0_1_1_1_1, no gene assigned.
- cerotate [cytosol] ⇌ cerotate [extracellular]. cerotate export_0_1_1_1_1_0_1_1_1_1_0_1_1_1_1_0_1_1_1_1_0_1_1_1_1, no gene assigned.
- (9Z,12Z)-linoleate [cytosol] ⇌ (9Z,12Z)-linoleate [extracellular]. linoleate export_0_1_1_1_1_0_1_1_1_1_0_1_1_1_1_0_1_1_1_1_0_1_1_1_1, no gene assigned.
- 4-aminobutanoate [extracellular] + H+ [extracellular] ⇌ 4-aminobutanoate [cytosol] + H+ [cytosol]. 4-aminobutanoate export_0_1_1_1_1_0_1_1_1_1_0_1_1_1_1_0_1_1_1_1_0_1_1_1_1, no gene assigned.
- 4-aminobutanoate [cytosol] ⇌ 4-aminobutanoate [mitochondrion]. 4-aminobutanoate transport, no gene assigned.
- sn-glycero-3-phosphocholine [extracellular] ⇌ sn-glycero-3-phosphocholine [cytosol]. sn-Glycero-3-phosphocholine export_0_1_1_1_1_0_1_1_1_1_0_1_1_1_1_0_1_1_1_1_0_1_1_1_1, no gene assigned.
- maltose [extracellular] + H+ [extracellular] ⇌ H+ [cytosol] + maltose [cytosol]. Maltose export_0_1_1_0_1_0_1_1_0_1_0_1_1_0_1_0_1_1_0_1_0_1_1_0_1, no gene assigned.
- L-methionine zwitterion [extracellular] + H+ [extracellular] ⇌ H+ [cytosol] + L-methionine zwitterion [cytosol]. L-methionine zwitterion export_0_1_1_1_1_0_1_1_1_1_0_1_1_1_1_0_1_1_1_1_0_1_1_1_1, no gene assigned.
- L-methionine zwitterion [cytosol] ⇌ L-methionine zwitterion [mitochondrion]. L-methionine zwitterion transport, no gene assigned.
- xylitol [extracellular] ⇌ xylitol [cytosol]. Xylitol export_0_1_1_1_1_0_1_1_1_1_0_1_1_1_1_0_1_1_1_1_0_1_1_1_1, no gene assigned.
- allantoate [extracellular] ⇌ allantoate [cytosol]. allantoate export_0_1_1_0_1_0_1_1_0_1_0_1_1_0_1_0_1_1_0_1_0_1_1_0_1, no gene assigned.
- acetaldehyde [cytosol] ⇌ acetaldehyde [extracellular]. Acetaldehyde export_0_1_1_1_0_0_1_1_1_0_0_1_1_1_0_0_1_1_1_0_0_1_1_1_0, no gene assigned.
- H2O [peroxisome] ⇌ H2O [cytosol]. water transport_0, no gene assigned.
- sulfite [cytosol] ⇌ sulfite [extracellular]. Sulfite export_0_1_1_0_1_0_1_1_0_1_0_1_1_0_1_0_1_1_0_1_0_1_1_0_1, no gene assigned.
- torulene [cytosol] ⇌ torulene [extracellular]. torulene export_0_1_1_0_1_0_1_1_0_1_0_1_1_0_1_0_1_1_0_1_0_1_1_0_1, no gene assigned.
- 4-(1-hydroxyethyl)phenol [extracellular] ⇌ 4-(1-hydroxyethyl)phenol [cytosol]. 4-(1-hydroxyethyl)phenol export_0_0_0_1_0_0_0_0_1_0_0_0_0_1_0_0_0_0_1_0_0_0_0_1_0, no gene assigned.
- 4'-hydroxyacetophenone [extracellular] ⇌ 4'-hydroxyacetophenone [cytosol]. 4'-hydroxyacetophenone export_0_0_0_1_0_0_0_0_1_0_0_0_0_1_0_0_0_0_1_0_0_0_0_1_0, no gene assigned.
- H+ [extracellular] + sucrose [extracellular] → H+ [cytosol] + sucrose [cytosol]. Sucrose export_0_0_0_1_0_0_0_0_1_0_0_0_0_1_0_0_0_0_1_0_0_0_0_1_0, no gene assigned.
- 14-demethyllanosterol [endoplasmic reticulum] ⇌ 14-demethyllanosterol [cytosol]. 14-demethyllanosterol transport_0_0_0_0_0, no gene assigned.
- CMP(2-) [mitochondrion] + CTP(4-) [cytosol] + 2 H+ [cytosol] → CMP(2-) [cytosol] + CTP(4-) [mitochondrion] + 2 H+ [mitochondrion]. CMP(2-) transport_0_0_0_0_0_1_1_1_1_1_0_0_0_0_0_0_0_0_0_0_0_0_0_0_0, no gene assigned.
- D-mannose inositol phosphate 1 [cytosol] ⇌ D-mannose inositol phosphate 1 [extracellular]. D-Mannose Inositol Phosphate export_0_0_0_0_0_1_1_1_1_1_0_0_0_0_0_0_0_0_0_0_0_0_0_0_0, no gene assigned.
- acyl-CoA [cytosol] ⇌ acyl-CoA [mitochondrion]. acyl-CoA transport_0_0_0_0_0_0_0_0_0_0_1_1_1_1_1_1_1_1_1_1_0_0_0_0_0, no gene assigned.
- myristoyl-CoA(4-) [cytosol] + ATP(4-) [cytosol] + 2 H2O [cytosol] → tetradecanoate [peroxisome] + ADP(3-) [cytosol] + coenzyme A(4-) [peroxisome] + phosphate [cytosol] + 2 H+ [cytosol]. acyl-CoA transport to peroxisome_0_0_0_0_0_0_0_0_0_0_0_0_0_0_0_0_0_0_0_0, no gene assigned.
- H+ [extracellular] + D-mannitol [extracellular] ⇌ H+ [cytosol] + D-mannitol [cytosol]. D-Mannitol export, no gene assigned.
- D-mannitol [cytosol] ⇌ D-mannitol [extracellular]. D-Mannitol export, no gene assigned.

Subsystem: Transport